Pathway: Aminoacyl-tRNA biosynthesis - Companilactobacillus pabuli
KEGG pathway cpab00970
Organism: Companilactobacillus pabuli (Prokaryotes > Bacteria > Bacilli > Companilactobacillus)
The steps and any description are KEGG's general ones. This genome's genes are matched to them by orthology.
Class: Genetic Information Processing > Translation

Reactions
* L-Asparaginyl-tRNA(Asn) => L-Aspartyl-tRNA(Asn). L-Asparaginyl-tRNA(Asn) + L-Glutamate + Orthophosphate + ADP <=> L-Aspartyl-tRNA(Asn) + L-Glutamine + ATP + H2O (R04212, EC 6.3.5.6). Catalysed by aspartyl-tRNA(Asn)/glutamyl-tRNA(Gln) amidotransferase subunit A: gatA (G6534_01500); aspartyl-tRNA(Asn)/glutamyl-tRNA(Gln) amidotransferase subunit B: gatB (G6534_01505); aspartyl-tRNA(Asn)/glutamyl-tRNA(Gln) amidotransferase subunit C: gatC (G6534_01495).
* L-Glutamate => L-Glutamyl-tRNA(Gln). ATP + L-Glutamate + tRNA(Gln) <=> AMP + Diphosphate + L-Glutamyl-tRNA(Gln) (R03651, EC 6.1.1.24). Catalysed by nondiscriminating glutamyl-tRNA synthetase: G6534_07915.
* Glutaminyl-tRNA => L-Glutamyl-tRNA(Gln). Glutaminyl-tRNA + L-Glutamate + Orthophosphate + ADP <=> L-Glutamyl-tRNA(Gln) + L-Glutamine + ATP + H2O (R03905, EC 6.3.5.7). Catalysed by aspartyl-tRNA(Asn)/glutamyl-tRNA(Gln) amidotransferase subunit A: gatA; aspartyl-tRNA(Asn)/glutamyl-tRNA(Gln) amidotransferase subunit B: gatB; aspartyl-tRNA(Asn)/glutamyl-tRNA(Gln) amidotransferase subunit C: gatC.
* L-Glutamate => L-Glutamyl-tRNA(Glu). tRNA(Glu) + L-Glutamate + ATP <=> L-Glutamyl-tRNA(Glu) + Diphosphate + AMP (R05578, EC 6.1.1.24). Catalysed by nondiscriminating glutamyl-tRNA synthetase: G6534_07915.

Other genes on the map
* G6534_00030: tRNA-Ala [K14218]
* G6534_02585: tRNA-Ala [K14218]
* G6534_01555: tRNA-Arg [K14219]
* G6534_02470: tRNA-Arg [K14219]
* G6534_02630: tRNA-Arg [K14219]
* G6534_06805: tRNA-Arg [K14219]
* G6534_06810: tRNA-Arg [K14219]
* G6534_07385: tRNA-Arg [K14219]
* G6534_01245: tRNA-Asn [K14220]
* G6534_07395: tRNA-Asn [K14220]
* G6534_02655: tRNA-Asp [K14221]
* G6534_02690: tRNA-Asp [K14221]
* G6534_02720: tRNA-Cys [K14222]
* G6534_01320: tRNA-Gln [K14223]
* G6534_02715: tRNA-Gln [K14223]
* G6534_03530: tRNA-Gln [K14223]
* G6534_02675: tRNA-Glu [K14224]
* G6534_03660: tRNA-Glu [K14224]
* G6534_07310: tRNA-Glu [K14224]
* G6534_02620: tRNA-Gly [K14225]
* G6534_02660: tRNA-Gly [K14225]
* G6534_07180: tRNA-Gly [K14225]
* G6534_08470: tRNA-Gly [K14225]
* G6534_02710: tRNA-His [K14226]
* G6534_00025: tRNA-Ile [K14227]
* G6534_02580: tRNA-Ile [K14227]
* G6534_02665: tRNA-Ile [K14227]
* G6534_01385: tRNA-Leu [K14228]
* G6534_02610: tRNA-Leu [K14228]
* G6534_02625: tRNA-Leu [K14228]
* G6534_02725: tRNA-Leu [K14228]
* G6534_07250: tRNA-Leu [K14228]
* G6534_08480: tRNA-Leu [K14228]
* G6534_02605: tRNA-Lys [K14229]
* G6534_09870: tRNA-Lys [K14229]
* G6534_02640: tRNA-Met [K14230]
* G6534_02645: tRNA-Ile [K14230]
* G6534_02650: tRNA-Met [K14230]
* G6534_02685: tRNA-Met [K14230]
* G6534_02695: tRNA-Phe [K14231]
* G6534_02635: tRNA-Pro [K14232]
* G6534_02670: tRNA-Ser [K14233]
* G6534_02680: tRNA-Ser [K14233]
* G6534_06305: tRNA-Ser [K14233]
* G6534_07390: tRNA-Ser [K14233]
* G6534_01250: tRNA-Thr [K14234]
* G6534_02615: tRNA-Thr [K14234]
* G6534_08475: tRNA-Thr [K14234]
* G6534_08790: tRNA-Thr [K14234]
* G6534_02705: tRNA-Trp [K14235]
* G6534_01315: tRNA-Tyr [K14236]
* G6534_02700: tRNA-Tyr [K14236]
* G6534_02600: tRNA-Val [K14237]
* G6534_07305: tRNA-Val [K14237]
* G6534_08485: tRNA-Val [K14237]
